A KEGG organism pathway
Organism: Pseudocercospora fijiensis (Eukaryotes > Fungi > Ascomycetes > Dothideomycetes)
Derived from the reference map by orthology, which does not show that the pathway is active here.

Reactions:
* GM2 => GM3. GM2 + H2O <=> GM3 + N-Acetyl-D-galactosamine (R06004, EC 3.2.1.52). Catalysed by hexosaminidase: MYCFIDRAFT_137505, MYCFIDRAFT_49199.

Other genes on the map:
* MYCFIDRAFT_130150: hypothetical protein [K03372; EC 2.3.1.-]

This pathway is Glycosphingolipid biosynthesis - ganglio series - Pseudocercospora fijiensis.
KEGG pathway pfj00604
Class: Metabolism > Glycan biosynthesis and metabolism
